GMP biosynthesis in Clostridium bornimense

Class: Purine metabolism. Proteins placed by automatic annotation (unreviewed entries).

Sub-pathway: GMP from XMP (L-Gln route)
Step 1 of 1: GMP synthase (glutamine-hydrolyzing) (EC 6.3.5.2). Genes: guaA (CM240_0547, W6S0A6)
  XMP + L-glutamine + ATP + H2O = GMP + L-glutamate + AMP + diphosphate + 2 H(+) [RHEA:11680]
